Alanine and Aspartate Metabolism in Chryseobacterium soldanellicola DSM 17072
Subsystem of EMBL GEMs Chryseobacterium soldanellicola DSM 17072, a genome-scale metabolic model of Chryseobacterium soldanellicola DSM 17072. It holds 7 reactions and 12 genes.
The model file names no subsystems; reactions are grouped by the subsystem or pathway that their identifiers have in BiGG, VMH, KEGG or MetaCyc, so a group may be only a fragment of its pathway.

1. Alanine racemase (ALAR), EC 5.1.1.1
   L-Alanine <=> D-Alanine  (cytosol)
   Genes: WP_089755209.1

2. L-alanine transaminase (ALATA_L), EC 2.6.1.2
   2-Oxoglutarate + L-Alanine <=> L-Glutamate + Pyruvate  (cytosol)
   Genes: WP_089756070.1

3. Aspartate transaminase (ASPTA), EC 2.6.1.1
   2-Oxoglutarate + L-Aspartate <=> L-Glutamate + Oxaloacetate  (cytosol)
   Genes: WP_089756070.1 or WP_089756820.1 or WP_089757224.1

4. L-asparaginase (ASNNpp), EC 3.5.1.38
   L-Asparagine + H2O => L-Aspartate + Ammonium  (periplasm)
   Genes: WP_089753709.1

5. L-asparaginase (ASNN), EC 3.5.1.38
   L-Asparagine + H2O => L-Aspartate + Ammonium  (cytosol)
   Genes: WP_089752931.1 or WP_089753709.1 or WP_089756875.1

6. Asparagine synthase (glutamine-hydrolysing) (ASNS1), EC 6.3.5.4
   L-Aspartate + ATP + L-Glutamine + H2O => AMP + L-Asparagine + L-Glutamate + H+ + Diphosphate  (cytosol)
   Genes: WP_089753663.1 or WP_089754795.1 or WP_089755425.1 or WP_089755952.1

7. L-aspartase (ASPT), EC 4.3.1.1
   L-Aspartate => Fumarate + Ammonium  (cytosol)
   Genes: WP_089754209.1